Pathway: Starch and sucrose metabolism - Microbacterium pratiae 2P06AB
KEGG pathway mpra00500
Organism: Microbacterium pratiae 2P06AB
The steps and any description are KEGG's general ones. This genome's genes are matched to them by orthology.
Only part of this genome's gene assignments is listed here.
Class: Metabolism > Carbohydrate metabolism

Reactions:
* Starch => D-Glucose 1-phosphate. Starch + Orthophosphate <=> Amylose + D-Glucose 1-phosphate (R02111, EC 2.4.1.1). Catalysed by 4-alpha-glucanotransferase: malQ (AA0Y20_02720).
* D-Glucose 1-phosphate <=> D-Glucose 6-phosphate (R08639, EC 5.4.2.2). Catalysed by phosphoglucomutase: pgm (AA0Y20_05890).
* Maltose => D-Glucose + Amylose. Amylose + n D-Glucose <=> n Maltose (R05196, EC 2.4.1.25). Catalysed by 4-alpha-glucanotransferase: malQ.
